EMBL GEMs Halodesulfovibrio marinisediminis DSM 17456: Membrane Lipid Metabolism
Organism: Halodesulfovibrio marinisediminis DSM 17456
35 reactions and 12 genes.
The model file names no subsystems; reactions are grouped by the subsystem or pathway that their identifiers have in BiGG, VMH, KEGG or MetaCyc, so a group may be only a fragment of its pathway.

reaction | equation | compartment | EC | gene rule | PMID
ACOAD3f: Acyl-CoA dehydrogenase (octanoyl-CoA) | FAD + Octanoyl-CoA (n-C8:0CoA) ⇌ FADH2 + Trans-Oct-2-enoyl-CoA | cytosol | 1.3.99.3 | - | -
ECOAH3: 3-hydroxyacyl-CoA dehydratase (3-hydroxyoctanoyl-CoA) | (S)-3-Hydroxyoctanoyl-CoA ⇌ H2O + Trans-Oct-2-enoyl-CoA | cytosol | 4.2.1.74 | - | -
ACOAD4f: Acyl-CoA dehydrogenase (decanoyl-CoA) | Decanoyl-CoA (n-C10:0CoA) + FAD ⇌ Trans-Dec-2-enoyl-CoA + FADH2 | cytosol | 1.3.99.3 | - | -
ECOAH4: 3-hydroxyacyl-CoA dehydratase (3-hydroxydecanoyl-CoA) | (S)-3-Hydroxydecanoyl-CoA ⇌ Trans-Dec-2-enoyl-CoA + H2O | cytosol | 4.2.1.74 | - | -
CTECOAI6: 3-cis-2-trans-enoyl-CoA isomerase | Tetradecenoyl-CoA (n-C14:1CoA) ⇌ Trans-Tetradec-2-enoyl-CoA | cytosol | 5.3.3.8 | WP_074217493.1 | -
ECOAH6: 3-hydroxyacyl-CoA dehydratase (3-hydroxytetradecanoyl-CoA) | (S)-3-Hydroxytetradecanoyl-CoA ⇌ H2O + Trans-Tetradec-2-enoyl-CoA | cytosol | 4.2.1.74 | - | -
CTECOAI7: 3-cis-2-trans-enoyl-CoA isomerase | Hexadecenoyl-CoA (n-C16:1CoA) ⇌ Trans-Hexadec-2-enoyl-CoA | cytosol | 5.3.3.8 | WP_074217493.1 | -
ACOAD7f: Acyl-CoA dehydrogenase (hexadecanoyl-CoA) | FAD + Palmitoyl-CoA (n-C16:0CoA) ⇌ FADH2 + Trans-Hexadec-2-enoyl-CoA | cytosol | 1.3.99.3 | - | -
CTECOAI8: 3-cis-2-trans-enoyl-CoA isomerase | Octadecenoyl-CoA (n-C18:1CoA) ⇌ Trans-Octadec-2-enoyl-CoA | cytosol | 5.3.3.8 | WP_074217493.1 | -
ECOAH8: 3-hydroxyacyl-CoA dehydratase (3-hydroxyoctadecanoyl-CoA) | (S)-3-Hydroxyoctadecanoyl-CoA ⇌ H2O + Trans-Octadec-2-enoyl-CoA | cytosol | 4.2.1.134 | - | -
HACD3i: 3-hydroxyacyl-CoA dehydrogenase (3-oxooctanoyl-CoA) | (S)-3-Hydroxyoctanoyl-CoA + NAD+ → 3-Oxooctanoyl-CoA + H+ + NADH | cytosol | 1.1.1.35 | WP_074217493.1 | -
HACD4i: 3-hydroxyacyl-CoA dehydrogenase (3-oxodecanoyl-CoA) | (S)-3-Hydroxydecanoyl-CoA + NAD+ → 3-Oxodecanoyl-CoA + H+ + NADH | cytosol | 1.1.1.35 | WP_074217493.1 | -
HACD6i: 3-hydroxyacyl-CoA dehydrogenase (3-oxotetradecanoyl-CoA) | (S)-3-Hydroxytetradecanoyl-CoA + NAD+ → 3-Oxotetradecanoyl-CoA + H+ + NADH | cytosol | 1.1.1.35 | WP_074217493.1 | -
ACACT6r: Acetyl-CoA C-acyltransferase (dodecanoyl-CoA) (r) | Acetyl-CoA + Dodecanoyl-CoA (n-C12:0CoA) ⇌ 3-Oxotetradecanoyl-CoA + CoA | cytosol | 2.3.1.9 | - | -
HACD8i: 3-hydroxyacyl-CoA dehydrogenase (3-oxooctadecanoyl-CoA) | (S)-3-Hydroxyoctadecanoyl-CoA + NAD+ → 3-Oxooctadecanoyl-CoA + H+ + NADH | cytosol | 1.1.1.35 | WP_074217493.1 | -
ACACT8r: Acetyl-CoA acyltransferase (hexadecanoyl-CoA), (r) | 3-Oxooctadecanoyl-CoA + CoA ⇌ Acetyl-CoA + Palmitoyl-CoA (n-C16:0CoA) | cytosol | - | - | -
ACACT2r: Acetyl-CoA C-acyltransferase (butanoyl-CoA) (r) | Acetyl-CoA + Butanoyl-CoA ⇌ 3-Oxohexanoyl-CoA + CoA | cytosol | 2.3.1.9 | - | -
HACD2: 3-hydroxyacyl-CoA dehydrogenase (3-oxohexanoyl-CoA) | 3-Oxohexanoyl-CoA + H+ + NADH ⇌ (S)-3-Hydroxyhexanoyl-CoA + NAD+ | cytosol | 1.1.1.35 | - | -
HACD2i: 3-hydroxyacyl-CoA dehydrogenase (3-oxohexanoyl-CoA) | (S)-3-Hydroxyhexanoyl-CoA + NAD+ → 3-Oxohexanoyl-CoA + H+ + NADH | cytosol | 1.1.1.35 | WP_074217493.1 | -
ACCOAC: Acetyl-CoA carboxylase | Acetyl-CoA + ATP + Bicarbonate → ADP + H+ + Malonyl-CoA + Phosphate | cytosol | 6.4.1.2 | - | -
MCOATA: Malonyl-CoA-ACP transacylase | Acyl carrier protein + Malonyl-CoA ⇌ CoA + Malonyl-[acyl-carrier protein] | cytosol | 2.3.1.86 | WP_074215750.1 or (WP_074215034.1 and WP_074215750.1) | -
C120SN: Fatty acid biosynthesis (n-C12:0) | Acetoacetyl-ACP + 14 H+ + 4 Malonyl-[acyl-carrier protein] + 10 NADPH → 4 Acyl carrier protein + 4 CO2 + Dodecanoyl-ACP (n-C12:0ACP) + 5 H2O + 10 NADP+ | cytosol | - | (WP_074215714.1 and WP_074215717.1 and WP_074217654.1 and WP_074217738.1) or (WP_074215716.1 and WP_074215717.1 and WP_074217654.1 and WP_074217738.1) | -
ACOATA: Acetyl-CoA ACP transacylase | Acyl carrier protein + Acetyl-CoA ⇌ Acetyl-ACP + CoA | cytosol | 2.3.1.86 | WP_074215033.1 or WP_074215036.1 or WP_074215701.1 or WP_074215716.1 | -
KAS14: Beta-ketoacyl-ACP synthase | Acetyl-ACP + H+ + Malonyl-[acyl-carrier protein] → Acyl carrier protein + Acetoacetyl-ACP + CO2 | cytosol | 2.3.1.86 | WP_074215033.1 or WP_074215036.1 or WP_074215701.1 or WP_074215714.1 or WP_074215716.1 or WP_074217611.1 | -
C140SN: Fatty acid biosynthesis (n-C14:0) | Acetoacetyl-ACP + 17 H+ + 5 Malonyl-[acyl-carrier protein] + 12 NADPH → 5 Acyl carrier protein + 5 CO2 + 6 H2O + Myristoyl-ACP (n-C14:0ACP) + 12 NADP+ | cytosol | - | (WP_074215714.1 and WP_074215717.1 and WP_074217654.1 and WP_074217738.1) or (WP_074215716.1 and WP_074215717.1 and WP_074217654.1 and WP_074217738.1) | -
C160SN: Fatty acid biosynthesis (n-C16:0) | Acetoacetyl-ACP + 20 H+ + 6 Malonyl-[acyl-carrier protein] + 14 NADPH → 6 Acyl carrier protein + 6 CO2 + 7 H2O + 14 NADP+ + Palmitoyl-ACP (n-C16:0ACP) | cytosol | - | (WP_074215714.1 and WP_074215717.1 and WP_074217654.1 and WP_074217738.1) or (WP_074215716.1 and WP_074215717.1 and WP_074217654.1 and WP_074217738.1) | -
KAS16: 3-hydroxy-myristoyl-ACP synthesis | Dodecanoyl-ACP (n-C12:0ACP) + 2 H+ + Malonyl-[acyl-carrier protein] + NADPH → (R)-3-Hydroxytetradecanoyl-[acyl-carrier protein] + Acyl carrier protein + CO2 + NADP+ | cytosol | - | (WP_074215714.1 and WP_074215717.1) or (WP_074215716.1 and WP_074215717.1) | -
KAS15: Beta-ketoacyl-ACP synthase (2) | Acetyl-CoA + H+ + Malonyl-[acyl-carrier protein] → Acetoacetyl-ACP + CO2 + CoA | cytosol | 2.3.1.180 | WP_074215033.1 or WP_074215036.1 or WP_074215701.1 | -
MACPD: Malonyl-ACP decarboxylase | H+ + Malonyl-[acyl-carrier protein] → Acetyl-ACP + CO2 | cytosol | 4.1.1.87 | WP_074215033.1 or WP_074215036.1 or WP_074215701.1 or WP_074215716.1 | -
HACD1: 3-hydroxyacyl-CoA dehydrogenase (acetoacetyl-CoA) | Acetoacetyl-CoA + H+ + NADH ⇌ (S)-3-Hydroxybutanoyl-CoA + NAD+ | cytosol | 1.1.1.35 | - | -
HACD1i: 3-hydroxyacyl-CoA dehydrogenase (acetoacetyl-CoA) | (S)-3-Hydroxybutanoyl-CoA + NAD+ → Acetoacetyl-CoA + H+ + NADH | cytosol | 1.1.1.35 | WP_074217493.1 | -
HACD5: 3-hydroxyacyl-CoA dehydrogenase (3-oxododecanoyl-CoA) | 3-Oxododecanoyl-CoA + H+ + NADH ⇌ (S)-3-Hydroxydodecanoyl-CoA + NAD+ | cytosol | 1.1.1.35 | - | -
HACD5i: 3-hydroxyacyl-CoA dehydrogenase (3-oxododecanoyl-CoA) | (S)-3-Hydroxydodecanoyl-CoA + NAD+ → 3-Oxododecanoyl-CoA + H+ + NADH | cytosol | 1.1.1.35 | WP_074217493.1 | -
HACD7: 3-hydroxyacyl-CoA dehydrogenase (3-oxohexadecanoyl-CoA) | 3-Oxohexadecanoyl-CoA + H+ + NADH ⇌ (S)-3-Hydroxyhexadecanoyl-CoA + NAD+ | cytosol | 1.1.1.35 | - | -
HACD7i: 3-hydroxyacyl-CoA dehydrogenase (3-oxohexadecanoyl-CoA) | (S)-3-Hydroxyhexadecanoyl-CoA + NAD+ → 3-Oxohexadecanoyl-CoA + H+ + NADH | cytosol | 1.1.1.35 | WP_074217493.1 | -

Genes: WP_074215033.1, WP_074215036.1, WP_074215701.1, WP_074215716.1, WP_074215714.1, WP_074215717.1, WP_074217654.1, WP_074217738.1, WP_074217493.1, WP_074217611.1, WP_074215750.1, WP_074215034.1